Chlorophyll a biosynthesis II

Organism: Pistacia vera
Source: Plant Reactome R-PVE-1119605; GO: chlorophyll biosynthetic process (GO:0015995)

Inferred computationally, by protein orthology, from the curated rice pathway; names of forms and residue numbers follow that pathway's proteins.

Part of: Cofactor biosyntheses

Steps in order:

1. geranylgeranyl-chlorophyll a+NADPH->dihydrogeranylgeranyl-chlorophyll a+NADP+
Inputs: geranylgeranyl-chlorophyll a + NADPH
Outputs: dihydrogeranylgeranyl-chlorophyll a + NADP+
Location: plastid stroma
Catalysed by: LOC116122320
Next: step 2

2. dihydrogeranylgeranyl-chlorophyll a+NADPH->tetrahydrogeranylgeranyl-chlorophyll a+NADP+
Inputs: dihydrogeranylgeranyl-chlorophyll a + NADPH
Outputs: tetrahydrogeranylgeranyl-chlorophyll a + NADP+
Location: plastid stroma
Catalysed by: LOC116122320
Next: step 3

3. tetrahydrogeranylgeranyl-chlorophyll a+NADPH->chlorophyll a+NADP+
Inputs: tetrahydrogeranylgeranyl-chlorophyll a + NADPH
Outputs: chlorophyll a + NADP+
Location: plastid stroma
Catalysed by: LOC116122320

Participating genes (1): LOC116122320